One subsystem of Lelliottia_amnigena_S28_bc28_testmultiplegenomes (TheMEMOLab/SalmonMicrobialGenomeAtlas_SMGA), a genome-scale metabolic model of Lelliottia amnigena: 21 reactions and 18 genes.
The model file names no subsystems; reactions are grouped by the subsystem or pathway that their identifiers have in BiGG, VMH, KEGG or MetaCyc, so a group may be only a fragment of its pathway.

- Nicotinamide adenine dinucleotide + L-Arogenate => CO2 + Nicotinamide adenine dinucleotide - reduced + L-Tyrosine in the cytosol. L arogenate NAD plus oxidoreductase (EC 1.3.1.43, 1.3.1.79), encoded by Lelliottia_amnigena_S28_bc28__testmultiplegenomes.RAST.CDS.3542.
- H2O + Phosphoenolpyruvate + D-Erythrose 4-phosphate => Phosphate + 2-Dehydro-3-deoxy-D-arabino-heptonate 7-phosphate in the cytosol. Phosphoenolpyruvate D erythrose 4 phosphate C 1 carboxyvinyltransferase phosphate hydrolysing 2 carboxy 2 oxoethyl forming (EC 2.5.1.54, 4.1.2.15), encoded by Lelliottia_amnigena_S28_bc28__testmultiplegenomes.RAST.CDS.990 or Lelliottia_amnigena_S28_bc28__testmultiplegenomes.RAST.CDS.444 or Lelliottia_amnigena_S28_bc28__testmultiplegenomes.RAST.CDS.3541.
- 2-Dehydro-3-deoxy-D-arabino-heptonate 7-phosphate => Phosphate + 3-Dehydroquinate in the cytosol. 2 Dehydro 3 deoxy D arabino heptonate 7 phosphate phosphate lyase cyclyzing (EC 4.2.3.4), encoded by Lelliottia_amnigena_S28_bc28__testmultiplegenomes.RAST.CDS.2705.
- 3-Dehydroquinate => H2O + 3-Dehydroshikimate in the cytosol. 3 Dehydroquinate hydro lyase (EC 4.2.1.10), encoded by Lelliottia_amnigena_S28_bc28__testmultiplegenomes.RAST.CDS.2822.
- Nicotinamide adenine dinucleotide phosphate + Shikimate <=> H+ + Nicotinamide adenine dinucleotide phosphate - reduced + 3-Dehydroshikimate in the cytosol. Shikimate NADP plus 3 oxidoreductase (EC 1.1.1.25, 1.1.1.282), encoded by Lelliottia_amnigena_S28_bc28__testmultiplegenomes.RAST.CDS.2795.
- Pyrroloquinoline-quinone + Shikimate <=> Reduced pyrroloquinoline-quinone + 3-Dehydroshikimate in the cytosol. Shikimate pyrroloquinoline quinone 3 oxidoreductase (EC 1.1.5.8, 1.1.99.25), encoded by Lelliottia_amnigena_S28_bc28__testmultiplegenomes.RAST.CDS.96.
- Pyrroloquinoline-quinone + quint => 3-Dehydroquinate + Reduced pyrroloquinoline-quinone in the cytosol. Quinate pyrroloquinoline quinone 3 oxidoreductase (EC 1.1.5.8, 1.1.99.25), encoded by Lelliottia_amnigena_S28_bc28__testmultiplegenomes.RAST.CDS.96.
- ATP + Shikimate => H+ + ADP + Shikimate 5-phosphate in the cytosol. ATP shikimate 3 phosphotransferase (EC 2.7.1.71), encoded by Lelliottia_amnigena_S28_bc28__testmultiplegenomes.RAST.CDS.1384 or Lelliottia_amnigena_S28_bc28__testmultiplegenomes.RAST.CDS.2704.
- Phosphoenolpyruvate + Shikimate 5-phosphate <=> Phosphate + 5-O-(1-Carboxyvinyl)-3-phosphoshikimate in the cytosol. Phosphoenolpyruvate 3 phosphoshikimate 5 O 1 carboxyvinyl transferase (EC 2.5.1.19), encoded by Lelliottia_amnigena_S28_bc28__testmultiplegenomes.RAST.CDS.3542 or Lelliottia_amnigena_S28_bc28__testmultiplegenomes.RAST.CDS.816.
- 5-O-(1-Carboxyvinyl)-3-phosphoshikimate => Phosphate + Chorismate in the cytosol. 5 O 1 Carboxyvinyl 3 phosphoshikimate phosphate lyase chorismate forming (EC 4.2.3.5), encoded by Lelliottia_amnigena_S28_bc28__testmultiplegenomes.RAST.CDS.3728.
- Ammonium + Chorismate => H2O + H+ + Pyruvate + Anthranilate in the cytosol. chorismate pyruvate lyase amino accepting anthranilate forming (EC 4.1.3.27), encoded by Lelliottia_amnigena_S28_bc28__testmultiplegenomes.RAST.CDS.4509 and Lelliottia_amnigena_S28_bc28__testmultiplegenomes.RAST.CDS.4510.
- 5-Phospho-alpha-D-ribose 1-diphosphate + Anthranilate => H+ + Diphosphate + N-(5-Phospho-D-ribosyl)anthranilate in the cytosol. N 5 Phospho D ribosylanthranilate pyrophosphate phosphoribosyl transferase (EC 2.4.2.18), encoded by Lelliottia_amnigena_S28_bc28__testmultiplegenomes.RAST.CDS.4509.
- N-(5-Phospho-D-ribosyl)anthranilate <=> 1-(2-Carboxyphenylamino)-1-deoxy-D-ribulose 5-phosphate in the cytosol. N 5 Phospho beta D ribosylanthranilate ketol isomerase (EC 5.3.1.24), encoded by Lelliottia_amnigena_S28_bc28__testmultiplegenomes.RAST.CDS.4508.
- H+ + 1-(2-Carboxyphenylamino)-1-deoxy-D-ribulose 5-phosphate => H2O + CO2 + C'-(3-Indolyl)-glycerol 3-phosphate in the cytosol. 1 2 Carboxyphenylamino 1 deoxy D ribulose 5 phosphate carboxy lyasecyclizing (EC 4.1.1.48), encoded by Lelliottia_amnigena_S28_bc28__testmultiplegenomes.RAST.CDS.4508.
- C'-(3-Indolyl)-glycerol 3-phosphate <=> Indole + Glyceraldehyde 3-phosphate in the cytosol. 1S 2R 1 C indol 3 ylglycerol 3 phosphate D glyceraldehyde 3 phosphate lyase (EC 4.1.2.8, 4.2.1.20), encoded by Lelliottia_amnigena_S28_bc28__testmultiplegenomes.RAST.CDS.4507 and Lelliottia_amnigena_S28_bc28__testmultiplegenomes.RAST.CDS.4506.
- L-Serine + Indole => H2O + L-Tryptophan in the cytosol. L serine hydro lyase adding indole L tryptophan forming (EC 4.2.1.122, 4.2.1.20), encoded by Lelliottia_amnigena_S28_bc28__testmultiplegenomes.RAST.CDS.4507 and Lelliottia_amnigena_S28_bc28__testmultiplegenomes.RAST.CDS.4506.
- L-Glutamine + Chorismate => H+ + Pyruvate + L-Glutamate + Anthranilate in the cytosol. Chorismate pyruvate lyase amino accepting (EC 4.1.3.27), encoded by Lelliottia_amnigena_S28_bc28__testmultiplegenomes.RAST.CDS.4509 and Lelliottia_amnigena_S28_bc28__testmultiplegenomes.RAST.CDS.4510.
- Chorismate => Prephenate in the cytosol. Chorismate pyruvatemutase (EC 5.4.99.5), encoded by (Lelliottia_amnigena_S28_bc28__testmultiplegenomes.RAST.CDS.3542 or Lelliottia_amnigena_S28_bc28__testmultiplegenomes.RAST.CDS.3544) or Lelliottia_amnigena_S28_bc28__testmultiplegenomes.RAST.CDS.3544.
- H+ + Prephenate => H2O + CO2 + Phenylpyruvate in the cytosol. prephenate hydro lyase decarboxylating phenylpyruvate forming (EC 4.2.1.51, 4.2.1.91), encoded by (Lelliottia_amnigena_S28_bc28__testmultiplegenomes.RAST.CDS.3542 or Lelliottia_amnigena_S28_bc28__testmultiplegenomes.RAST.CDS.3544) or Lelliottia_amnigena_S28_bc28__testmultiplegenomes.RAST.CDS.3544.
- Nicotinamide adenine dinucleotide + Prephenate => CO2 + Nicotinamide adenine dinucleotide - reduced + 3-(4-Hydroxyphenyl)pyruvate in the cytosol. Prephenate NAD plus oxidoreductasedecarboxylating (EC 1.3.1.12), encoded by Lelliottia_amnigena_S28_bc28__testmultiplegenomes.RAST.CDS.3542 or Lelliottia_amnigena_S28_bc28__testmultiplegenomes.RAST.CDS.816.
- Nicotinamide adenine dinucleotide phosphate + Prephenate => CO2 + Nicotinamide adenine dinucleotide phosphate - reduced + 3-(4-Hydroxyphenyl)pyruvate in the cytosol. Prephenate NADP plus oxidoreductasedecarboxylating (EC 1.3.1.13), encoded by Lelliottia_amnigena_S28_bc28__testmultiplegenomes.RAST.CDS.3542.

Genes: Lelliottia_amnigena_S28_bc28__testmultiplegenomes.RAST.CDS.4507, Lelliottia_amnigena_S28_bc28__testmultiplegenomes.RAST.CDS.4506, Lelliottia_amnigena_S28_bc28__testmultiplegenomes.RAST.CDS.3542, Lelliottia_amnigena_S28_bc28__testmultiplegenomes.RAST.CDS.4509, Lelliottia_amnigena_S28_bc28__testmultiplegenomes.RAST.CDS.4510, Lelliottia_amnigena_S28_bc28__testmultiplegenomes.RAST.CDS.3544, Lelliottia_amnigena_S28_bc28__testmultiplegenomes.RAST.CDS.3728, Lelliottia_amnigena_S28_bc28__testmultiplegenomes.RAST.CDS.816, Lelliottia_amnigena_S28_bc28__testmultiplegenomes.RAST.CDS.990, Lelliottia_amnigena_S28_bc28__testmultiplegenomes.RAST.CDS.444, Lelliottia_amnigena_S28_bc28__testmultiplegenomes.RAST.CDS.3541, Lelliottia_amnigena_S28_bc28__testmultiplegenomes.RAST.CDS.96, Lelliottia_amnigena_S28_bc28__testmultiplegenomes.RAST.CDS.1384, Lelliottia_amnigena_S28_bc28__testmultiplegenomes.RAST.CDS.2704, Lelliottia_amnigena_S28_bc28__testmultiplegenomes.RAST.CDS.2795, Lelliottia_amnigena_S28_bc28__testmultiplegenomes.RAST.CDS.2705, Lelliottia_amnigena_S28_bc28__testmultiplegenomes.RAST.CDS.2822, Lelliottia_amnigena_S28_bc28__testmultiplegenomes.RAST.CDS.4508

Subsystem: Phenylalanine, tyrosine and tryptophan biosynthesis